9940 (GEMsforTrophicLevels): Blood group biosynthesis
Organism: Ovis aries
44 reactions and 13 genes.

1. HMR_8275, EC 2.4.1.206
   LacCer pool + UDP-N-acetylglucosamine → H+ + lc3Cer + UDP  (Golgi apparatus)
   Genes: ENSOARG00020005246

2. HMR_8276, EC 2.4.1.-
   lc3Cer + UDP-galactose → H+ + lc4Cer + UDP  (Golgi apparatus)
   Genes: ENSOARG00020002400

3. HMR_8262, EC 2.4.1.69
   GDP-L-fucose + lc4Cer → GDP + H+ + type I H glycolipid  (Golgi apparatus)
   Genes: ENSOARG00020017334 or FUT1

4. HMR_8263
   type I H glycolipid + UDP-N-acetyl-D-galactosamine → H+ + type I A glycolipid + UDP  (Golgi apparatus)
   Genes: ENSOARG00020002455

5. HMR_8267, EC 2.4.1.40
   type I H glycolipid + UDP-galactose → H+ + type I B glycolipid + UDP  (Golgi apparatus)
   Genes: ENSOARG00020002455

6. HMR_8318, EC 2.4.99.6
   CMP-N-acetylneuraminate + lc4Cer → acngalacglcgalgluside heparan sulfate + CMP + H+  (Golgi apparatus)
   Genes: ST3GAL3 or ST3GAL4

7. HMR_8277, EC 2.4.1.-
   lc3Cer + UDP-galactose → H+ + lactoneotetraosylceramide + UDP  (Golgi apparatus)
   Genes: B3GNT3

8. HMR_8278, EC 2.4.1.-
   lactoneotetraosylceramide + UDP-N-acetylglucosamine → H+ + nLc5Cer + UDP  (Golgi apparatus)
   Genes: B3GNT2

9. HMR_8279, EC 2.4.1.-
   nLc5Cer [Golgi apparatus] + UDP-galactose [Golgi apparatus] → H+ [Golgi apparatus] + nLc6Cer [cytosol] + UDP [Golgi apparatus]
   Genes: B3GNT3

10. UDP-GlcNac:Betagal Beta-1, 3-N-Acetylglucosaminyltransferase 3, Golgi Apparatus (B3GNT312g)
   nLc5Cer + UDP-galactose → H+ + nLc6Cer + UDP  (Golgi apparatus)
   Genes: B3GNT3
   Evidence: PMID 10072769

11. HMR_8291, EC 2.4.1.69
   GDP-L-fucose + nLc6Cer → GDP + H+ + VI2Fuc-nLc6  (Golgi apparatus)
   Genes: ENSOARG00020017334 or FUT1

12. HMR_8292, EC 2.4.1.40
   UDP-N-acetyl-D-galactosamine + VI2Fuc-nLc6 → acgalfucgalacglcgal14acglcgalgluside heparan sulfate + H+ + UDP  (Golgi apparatus)
   Genes: ENSOARG00020002455

13. HMR_8293, EC 2.4.1.-
   acgalfucgalacglcgal14acglcgalgluside heparan sulfate + UDP-galactose → galacgalfucgalacglcgal14acglcgalgluside heparan sulfate + H+ + UDP  (Golgi apparatus)
   Genes: B3GNT3

14. HMR_8294, EC 2.4.1.69
   galacgalfucgalacglcgal14acglcgalgluside heparan sulfate + GDP-L-fucose → fucgalacgalfucgalacglcgal14acglcgalgluside heparan sulfate + GDP + H+  (Golgi apparatus)
   Genes: ENSOARG00020017334 or FUT1

15. HMR_8295, EC 2.4.1.40
   fucgalacgalfucgalacglcgal14acglcgalgluside heparan sulfate + UDP-N-acetyl-D-galactosamine → H+ + type IIIAb + UDP  (Golgi apparatus)
   Genes: ENSOARG00020002455

16. HMR_8298, EC 2.4.1.40
   UDP-galactose + VI2Fuc-nLc6 → galfucgalacglcgal14acglcgalgluside heparan sulfate + H+ + UDP  (Golgi apparatus)
   Genes: ENSOARG00020002455

17. HMR_8330, EC 2.4.1.-
   GDP-L-fucose + VI2Fuc-nLc6 → fucfucgalacglcgal14acglcgalgluside heparan sulfate + GDP + H+  (Golgi apparatus)
   Genes: ENSOARG00020008422

18. HMR_8331, EC 2.4.1.-
   fucfucgalacglcgal14acglcgalgluside heparan sulfate + GDP-L-fucose → fucfucfucgalacglcgal14acglcgalgluside heparan sulfate + GDP + H+  (Golgi apparatus)
   Genes: ENSOARG00020008422

19. HMR_8305
   nLc6Cer + UDP-N-acetylglucosamine → H+ + nLc7Cer + UDP  (Golgi apparatus)
   Genes: B3GNT2

20. HMR_8306, EC 2.4.1.-
   nLc7Cer + UDP-galactose → H+ + nLc8Cer + UDP  (Golgi apparatus)
   Genes: B3GNT3

21. HMR_8307, EC 2.4.1.-
   GDP-L-fucose + nLc8Cer → fucgalacglc13galacglcgal14acglcgalgluside heparan sulfate + GDP + H+  (Golgi apparatus)
   Genes: ENSOARG00020008422

22. HMR_8308, EC 2.4.1.-
   fucgalacglc13galacglcgal14acglcgalgluside heparan sulfate + GDP-L-fucose → fucfucgalacglc13galacglcgal14acglcgalgluside heparan sulfate + GDP + H+  (Golgi apparatus)
   Genes: ENSOARG00020008422

23. HMR_8309, EC 2.4.1.-
   fucfucgalacglc13galacglcgal14acglcgalgluside heparan sulfate + GDP-L-fucose → fucfucfucgalacglc13galacglcgal14acglcgalgluside heparan sulfate + GDP + H+  (Golgi apparatus)
   Genes: ENSOARG00020008422

24. HMR_8316, EC 2.4.1.150
   nLc6Cer + UDP-N-acetylglucosamine → G00077 + H+ + UDP  (Golgi apparatus)
   Genes: ENSOARG00020024347

25. HMR_8317, EC 2.4.1.-
   G00077 [Golgi apparatus] + UDP-galactose [Golgi apparatus] → H+ [cytosol] + iso-nLc8Cer [cytosol] + UDP [Golgi apparatus]
   Genes: B3GNT3

26. UDP-GlcNac:Betagal Beta-1, 3-N-Acetylglucosaminyltransferase 3, Golgi Apparatus (B3GNT314g)
   G00077 + UDP-galactose → H+ + UDP + I-Antigen  (Golgi apparatus)
   Genes: B3GNT3
   Evidence: PMID 10072769

27. Galactoside 2-Alpha-L-Fucosyltransferase 1 (FUT18g), EC 2.4.1.69
   2 GDP-L-fucose + I-Antigen → fucfucgalacglcgalacglcgal14acglcgalgluside heparan sulfate + 2 GDP + 2 H+  (Golgi apparatus)
   Genes: FUT1
   Evidence: PMID 2118655

28. HMR_8302, EC 2.4.1.40
   fucfucgalacglcgalacglcgal14acglcgalgluside heparan sulfate + 2 UDP-galactose → galgalfucfucgalacglcgalacglcgal14acglcgalgluside heparan sulfate + 2 H+ + 2 UDP  (Golgi apparatus)
   Genes: ENSOARG00020002455

29. HMR_8332, EC 2.4.1.-
   GDP-L-fucose + nLc6Cer → GDP + H+ + V3Fuc-nLc6Cer  (Golgi apparatus)
   Genes: ENSOARG00020008422

30. HMR_8333, EC 2.4.1.-
   GDP-L-fucose + V3Fuc-nLc6Cer → fucfuc132galacglcgal14acglcgalgluside heparan sulfate + GDP + H+  (Golgi apparatus)
   Genes: ENSOARG00020008422

31. HMR_8334, EC 2.4.1.-
   GDP-L-fucose + nLc6Cer → GDP + H+ + III3Fuc-nLc6Cer  (Golgi apparatus)
   Genes: ENSOARG00020008422

32. HMR_8337, EC 2.4.99.10
   CMP-N-acetylneuraminate + nLc6Cer → CMP + H+ + VI3NeuAc-nLc6Cer  (Golgi apparatus)
   Genes: ST3GAL6

33. HMR_8280, EC 2.4.1.69
   GDP-L-fucose + lactoneotetraosylceramide → GDP + H+ + type II H glycolipid  (Golgi apparatus)
   Genes: ENSOARG00020017334 or FUT1

34. HMR_8281, EC 2.4.1.40
   type II H glycolipid + UDP-galactose → galfuc12gal14acglcgalgluside heparan sulfate + H+ + UDP  (Golgi apparatus)
   Genes: ENSOARG00020002455

35. HMR_8284, EC 2.4.1.40
   type II H glycolipid + UDP-N-acetyl-D-galactosamine → acgalfuc12gal14acglcgalgluside heparan sulfate + H+ + UDP  (Golgi apparatus)
   Genes: ENSOARG00020002455

36. HMR_8285, EC 2.4.1.-
   acgalfuc12gal14acglcgalgluside heparan sulfate + UDP-galactose → galacgalfuc12gal14acglcgalgluside heparan sulfate + H+ + UDP  (Golgi apparatus)
   Genes: B3GNT3

37. HMR_8286, EC 2.4.1.69
   galacgalfuc12gal14acglcgalgluside heparan sulfate + GDP-L-fucose → GDP + H+ + type III H glycolipid  (Golgi apparatus)
   Genes: ENSOARG00020017334 or FUT1

38. HMR_8288, EC 2.4.1.40
   type III H glycolipid + UDP-N-acetyl-D-galactosamine → H+ + type III A glycolipid + UDP  (Golgi apparatus)
   Genes: ENSOARG00020002455

39. HMR 8287 (HMR_8287), EC 2.4.1.-
   GDP-L-fucose + type II H glycolipid → GDP + glycolipid + H+  (Golgi apparatus)
   Genes: ENSOARG00020008422

40. Alpha- (1, 3)-Fucosyltransferase (FUT93g), EC 2.4.1.152
   GDP-L-fucose + type II H glycolipid → GDP + H+ + Ley Glycolipid  (Golgi apparatus)
   Genes: ENSOARG00020008422
   Evidence: PMID 10386598

41. HMR_8322, EC 2.4.1.-
   GDP-L-fucose + lactoneotetraosylceramide → GDP + H+ + lacto-N-fucopentaosyl-III-ceramide  (Golgi apparatus)
   Genes: ENSOARG00020008422

42. HMR_8325, EC 2.4.99.10
   CMP-N-acetylneuraminate + lactoneotetraosylceramide → CMP + H+ + sialyl-3-paragloboside  (Golgi apparatus)
   Genes: ST3GAL6

43. HMR_8326, EC 2.4.1.-
   GDP-L-fucose + sialyl-3-paragloboside → GDP + H+ + IV3NeuAc,III3Fuc-nLc4Cer  (Golgi apparatus)
   Genes: ENSOARG00020008422

44. HMR_8327, EC 2.4.99.-
   CMP-N-acetylneuraminate + sialyl-3-paragloboside → 3,8-LD1 + CMP + H+  (Golgi apparatus)
   Genes: ST8SIA5